Organism: Cenchrus purpureus
Source: MapMan bin assignment (PLAZA 5.0)

ER export (97):
GWHGAORA001278, GWHGAORA001308, GWHGAORA001873, GWHGAORA001892, GWHGAORA003370, GWHGAORA004295, GWHGAORA004307, GWHGAORA005730, GWHGAORA006049, GWHGAORA006109, GWHGAORA006131, GWHGAORA006207, GWHGAORA006225, GWHGAORA007619, GWHGAORA007897, GWHGAORA007942, GWHGAORA007989, GWHGAORA008001, GWHGAORA009082, GWHGAORA011676, GWHGAORA011726, GWHGAORA011737, GWHGAORA012128, GWHGAORA014089, GWHGAORA014112,
GWHGAORA014843, GWHGAORA016873, GWHGAORA016903, GWHGAORA017323, GWHGAORA017362, GWHGAORA017477, GWHGAORA017491, GWHGAORA017713, GWHGAORA019576, GWHGAORA019588, GWHGAORA019598, GWHGAORA022361, GWHGAORA023019, GWHGAORA024430, GWHGAORA024439, GWHGAORA025411, GWHGAORA027388, GWHGAORA027589, GWHGAORA027699, GWHGAORA029819, GWHGAORA033150, GWHGAORA034130, GWHGAORA034180, GWHGAORA034246, GWHGAORA034288,
GWHGAORA035070, GWHGAORA035145, GWHGAORA035200, GWHGAORA035273, GWHGAORA036639, GWHGAORA036657, GWHGAORA036676, GWHGAORA037091, GWHGAORA037393, GWHGAORA038330, GWHGAORA039212, GWHGAORA040700, GWHGAORA040706, GWHGAORA040759, GWHGAORA040796, GWHGAORA041814, GWHGAORA042247, GWHGAORA042350, GWHGAORA043385, GWHGAORA047202, GWHGAORA047762, GWHGAORA047826, GWHGAORA047877, GWHGAORA048202, GWHGAORA049668,
GWHGAORA049745, GWHGAORA049767, GWHGAORA049817, GWHGAORA050963, GWHGAORA050975, GWHGAORA053150, GWHGAORA053578, GWHGAORA053599, GWHGAORA053962, GWHGAORA053973, GWHGAORA055818, GWHGAORA056016, GWHGAORA056127, GWHGAORA056134, GWHGAORA057921, GWHGAORA059257, GWHGAORA059809, GWHGAORA060868, GWHGAORA060932, GWHGAORA061656, GWHGAORA062236, GWHGAORA064285

Golgi-ER retrograde (94):
GWHGAORA003237, GWHGAORA043530, GWHGAORA026801, GWHGAORA047027, GWHGAORA031049, GWHGAORA009297, GWHGAORA033242, GWHGAORA038336, GWHGAORA031066, GWHGAORA057683, GWHGAORA043794, GWHGAORA042013, GWHGAORA019366, GWHGAORA053660, GWHGAORA028878, GWHGAORA005059, GWHGAORA036512, GWHGAORA022724, GWHGAORA063353, GWHGAORA045622, GWHGAORA030749, GWHGAORA052092, GWHGAORA003377, GWHGAORA045010, GWHGAORA015811,
GWHGAORA021288, GWHGAORA002782, GWHGAORA056872, GWHGAORA002776, GWHGAORA011698, GWHGAORA039930, GWHGAORA021091, GWHGAORA038626, GWHGAORA029146, GWHGAORA050253, GWHGAORA055780, GWHGAORA019446, GWHGAORA031401, GWHGAORA065180, GWHGAORA045354, GWHGAORA033992, GWHGAORA005145, GWHGAORA035192, GWHGAORA061859, GWHGAORA021065, GWHGAORA021488, GWHGAORA026843, GWHGAORA017416, GWHGAORA040940, GWHGAORA048787,
GWHGAORA051178, GWHGAORA001700, GWHGAORA029638, GWHGAORA006817, GWHGAORA027352, GWHGAORA006983, GWHGAORA018538, GWHGAORA019410, GWHGAORA039993, GWHGAORA032564, GWHGAORA037748, GWHGAORA055178, GWHGAORA063223, GWHGAORA036563, GWHGAORA005793, GWHGAORA008577, GWHGAORA057313, GWHGAORA038190, GWHGAORA006918, GWHGAORA055193, GWHGAORA032982, GWHGAORA025240, GWHGAORA019445, GWHGAORA041728, GWHGAORA011396,
GWHGAORA055137, GWHGAORA050018, GWHGAORA048859, GWHGAORA021442, GWHGAORA051246, GWHGAORA063073, GWHGAORA003667, GWHGAORA063204, GWHGAORA001966, GWHGAORA060734, GWHGAORA063041, GWHGAORA063202, GWHGAORA009295, GWHGAORA058829, GWHGAORA020566, GWHGAORA042784, GWHGAORA001979, GWHGAORA063183, GWHGAORA013591

Post-Golgi (601):
GWHGAORA001471, GWHGAORA001904, GWHGAORA002164, GWHGAORA002172, GWHGAORA002327, GWHGAORA002331, GWHGAORA002436, GWHGAORA002443, GWHGAORA002505, GWHGAORA002764, GWHGAORA002770, GWHGAORA002798, GWHGAORA002804, GWHGAORA003005, GWHGAORA003046, GWHGAORA003115, GWHGAORA003181, GWHGAORA003203, GWHGAORA003238, GWHGAORA003262, GWHGAORA003302, GWHGAORA003586, GWHGAORA003588, GWHGAORA003605, GWHGAORA003665,
GWHGAORA003704, GWHGAORA003768, GWHGAORA003801, GWHGAORA003821, GWHGAORA003861, GWHGAORA003888, GWHGAORA003997, GWHGAORA004236, GWHGAORA004713, GWHGAORA004727, GWHGAORA004805, GWHGAORA004818, GWHGAORA005102, GWHGAORA005135, GWHGAORA005672, GWHGAORA005712, GWHGAORA005764, GWHGAORA005918, GWHGAORA006166, GWHGAORA006197, GWHGAORA006288, GWHGAORA006309, GWHGAORA006492, GWHGAORA006629, GWHGAORA006633,
GWHGAORA006804, GWHGAORA006867, GWHGAORA007029, GWHGAORA007055, GWHGAORA007156, GWHGAORA007167, GWHGAORA007383, GWHGAORA007467, GWHGAORA007475, GWHGAORA007603, GWHGAORA007956, GWHGAORA008134, GWHGAORA008317, GWHGAORA008384, GWHGAORA008609, GWHGAORA008789, GWHGAORA008814, GWHGAORA009033, GWHGAORA009035, GWHGAORA009117, GWHGAORA009347, GWHGAORA009352, GWHGAORA010157, GWHGAORA010552, GWHGAORA010714,
GWHGAORA010766, GWHGAORA010830, GWHGAORA010844, GWHGAORA011133, GWHGAORA011377, GWHGAORA011440, GWHGAORA011520, GWHGAORA011633, GWHGAORA011964, GWHGAORA012024, GWHGAORA012034, GWHGAORA012060, GWHGAORA012096, GWHGAORA012148, GWHGAORA012156, GWHGAORA012259, GWHGAORA012355, GWHGAORA012383, GWHGAORA012524, GWHGAORA012928, GWHGAORA013519, GWHGAORA013563, GWHGAORA013579, GWHGAORA013609, GWHGAORA013641,
GWHGAORA013644, GWHGAORA013672, GWHGAORA013680, GWHGAORA013689, GWHGAORA013690, GWHGAORA013848, GWHGAORA013901, GWHGAORA013945, GWHGAORA013980, GWHGAORA013997, GWHGAORA014801, GWHGAORA015083, GWHGAORA015124, GWHGAORA015150, GWHGAORA015161, GWHGAORA015537, GWHGAORA015714, GWHGAORA015815, GWHGAORA016146, GWHGAORA016367, GWHGAORA016647, GWHGAORA016754, GWHGAORA016831, GWHGAORA016858, GWHGAORA017145,
GWHGAORA017171, GWHGAORA017207, GWHGAORA017633, GWHGAORA017756, GWHGAORA017761, GWHGAORA017861, GWHGAORA018121, GWHGAORA018167, GWHGAORA018373, GWHGAORA018387, GWHGAORA018482, GWHGAORA018506, GWHGAORA018628, GWHGAORA018755, GWHGAORA019031, GWHGAORA019102, GWHGAORA019363, GWHGAORA019390, GWHGAORA019423, GWHGAORA019549, GWHGAORA019557, GWHGAORA019685, GWHGAORA019935, GWHGAORA019937, GWHGAORA020046,
GWHGAORA020101, GWHGAORA020215, GWHGAORA020333, GWHGAORA020530, GWHGAORA020610, GWHGAORA020657, GWHGAORA020700, GWHGAORA020734, GWHGAORA020805, GWHGAORA020939, GWHGAORA020944, GWHGAORA021013, GWHGAORA021287, GWHGAORA021446, GWHGAORA021496, GWHGAORA021685, GWHGAORA021827, GWHGAORA021991, GWHGAORA022022, GWHGAORA022044, GWHGAORA022125, GWHGAORA022155, GWHGAORA022367, GWHGAORA022646, GWHGAORA023285,
GWHGAORA023336, GWHGAORA023544, GWHGAORA023679, GWHGAORA023843, GWHGAORA023864, GWHGAORA023946, GWHGAORA024180, GWHGAORA024578, GWHGAORA024683, GWHGAORA024868, GWHGAORA024937, GWHGAORA024991, GWHGAORA025022, GWHGAORA025092, GWHGAORA025207, GWHGAORA025643, GWHGAORA025649, GWHGAORA025696, GWHGAORA025800, GWHGAORA025837, GWHGAORA025891, GWHGAORA025905, GWHGAORA025943, GWHGAORA026029, GWHGAORA026101,
GWHGAORA026225, GWHGAORA026261, GWHGAORA026293, GWHGAORA026339, GWHGAORA026417, GWHGAORA026487, GWHGAORA026499, GWHGAORA026517, GWHGAORA026527, GWHGAORA026604, GWHGAORA026611, GWHGAORA026704, GWHGAORA026934, GWHGAORA027026, GWHGAORA027047, GWHGAORA027096, GWHGAORA027124, GWHGAORA027161, GWHGAORA027254, GWHGAORA027364, GWHGAORA027428, GWHGAORA027570, GWHGAORA027675, GWHGAORA027821, GWHGAORA027857,
GWHGAORA027922, GWHGAORA028003, GWHGAORA028029, GWHGAORA028230, GWHGAORA028287, GWHGAORA028457, GWHGAORA028501, GWHGAORA028729, GWHGAORA028752, GWHGAORA028831, GWHGAORA028945, GWHGAORA029011, GWHGAORA029112, GWHGAORA029191, GWHGAORA029209, GWHGAORA029211, GWHGAORA029345, GWHGAORA029431, GWHGAORA029463, GWHGAORA029562, GWHGAORA029585, GWHGAORA029648, GWHGAORA029704, GWHGAORA029759, GWHGAORA029879,
GWHGAORA029976, GWHGAORA029980, GWHGAORA030020, GWHGAORA030025, GWHGAORA030040, GWHGAORA030045, GWHGAORA030047, GWHGAORA030195, GWHGAORA030469, GWHGAORA030518, GWHGAORA030525, GWHGAORA030796, GWHGAORA030807, GWHGAORA030929, GWHGAORA030933, GWHGAORA030958, GWHGAORA030962, GWHGAORA031042, GWHGAORA031059, GWHGAORA031124, GWHGAORA031205, GWHGAORA031616, GWHGAORA031622, GWHGAORA031873, GWHGAORA031907,
GWHGAORA031930, GWHGAORA031979, GWHGAORA032133, GWHGAORA032228, GWHGAORA032308, GWHGAORA032349, GWHGAORA032599, GWHGAORA032655, GWHGAORA033048, GWHGAORA033142, GWHGAORA033193, GWHGAORA033587, GWHGAORA033867, GWHGAORA034251, GWHGAORA034263, GWHGAORA034282, GWHGAORA034300, GWHGAORA034333, GWHGAORA034350, GWHGAORA034423, GWHGAORA035109, GWHGAORA035156, GWHGAORA035176, GWHGAORA035258, GWHGAORA035268,
GWHGAORA035314, GWHGAORA035324, GWHGAORA035422, GWHGAORA035453, GWHGAORA035468, GWHGAORA035525, GWHGAORA035990, GWHGAORA036199, GWHGAORA036286, GWHGAORA036290, GWHGAORA036399, GWHGAORA036407, GWHGAORA036632, GWHGAORA036644, GWHGAORA036717, GWHGAORA036916, GWHGAORA036976, GWHGAORA037016, GWHGAORA037047, GWHGAORA037130, GWHGAORA037235, GWHGAORA037307, GWHGAORA037334, GWHGAORA037343, GWHGAORA037492,
GWHGAORA037756, GWHGAORA037763, GWHGAORA037967, GWHGAORA037968, GWHGAORA038004, GWHGAORA038062, GWHGAORA038131, GWHGAORA038192, GWHGAORA038215, GWHGAORA038265, GWHGAORA038269, GWHGAORA038550, GWHGAORA038552, GWHGAORA038567, GWHGAORA038624, GWHGAORA038662, GWHGAORA038730, GWHGAORA038762, GWHGAORA038810, GWHGAORA038835, GWHGAORA038942, GWHGAORA038964, GWHGAORA039117, GWHGAORA039182, GWHGAORA039720,
GWHGAORA039721, GWHGAORA039754, GWHGAORA039984, GWHGAORA040029, GWHGAORA040242, GWHGAORA040284, GWHGAORA040598, GWHGAORA040615, GWHGAORA040625, GWHGAORA040659, GWHGAORA040688, GWHGAORA040712, GWHGAORA040960, GWHGAORA041096, GWHGAORA041768, GWHGAORA041828, GWHGAORA041922, GWHGAORA042293, GWHGAORA042298, GWHGAORA042522, GWHGAORA042538, GWHGAORA042731, GWHGAORA042789, GWHGAORA043107, GWHGAORA043142,
GWHGAORA043154, GWHGAORA043230, GWHGAORA043231, GWHGAORA043310, GWHGAORA043311, GWHGAORA043528, GWHGAORA043570, GWHGAORA043571, GWHGAORA043679, GWHGAORA043691, GWHGAORA043761, GWHGAORA044007, GWHGAORA044061, GWHGAORA044144, GWHGAORA044164, GWHGAORA044256, GWHGAORA044299, GWHGAORA044371, GWHGAORA044460, GWHGAORA044511, GWHGAORA044542, GWHGAORA044558, GWHGAORA044777, GWHGAORA044788, GWHGAORA044795,
GWHGAORA044827, GWHGAORA045230, GWHGAORA045311, GWHGAORA045361, GWHGAORA045384, GWHGAORA045443, GWHGAORA045447, GWHGAORA045553, GWHGAORA045564, GWHGAORA045867, GWHGAORA045890, GWHGAORA045943, GWHGAORA046243, GWHGAORA046318, GWHGAORA046321, GWHGAORA046347, GWHGAORA046351, GWHGAORA046403, GWHGAORA046409, GWHGAORA046752, GWHGAORA046762, GWHGAORA047005, GWHGAORA047009, GWHGAORA047046, GWHGAORA047151,
GWHGAORA047211, GWHGAORA047259, GWHGAORA047261, GWHGAORA047270, GWHGAORA047272, GWHGAORA047478, GWHGAORA047508, GWHGAORA047635, GWHGAORA047812, GWHGAORA048219, GWHGAORA048335, GWHGAORA048343, GWHGAORA048424, GWHGAORA048625, GWHGAORA048634, GWHGAORA048731, GWHGAORA048837, GWHGAORA048875, GWHGAORA049145, GWHGAORA049309, GWHGAORA049326, GWHGAORA049585, GWHGAORA049611, GWHGAORA049680, GWHGAORA049709,
GWHGAORA049901, GWHGAORA049969, GWHGAORA050056, GWHGAORA050079, GWHGAORA050175, GWHGAORA050195, GWHGAORA050288, GWHGAORA050349, GWHGAORA050375, GWHGAORA050425, GWHGAORA050505, GWHGAORA050667, GWHGAORA050668, GWHGAORA050875, GWHGAORA050979, GWHGAORA051019, GWHGAORA051028, GWHGAORA051203, GWHGAORA051249, GWHGAORA051461, GWHGAORA051506, GWHGAORA051549, GWHGAORA051582, GWHGAORA051779, GWHGAORA051789,
GWHGAORA051882, GWHGAORA051883, GWHGAORA051931, GWHGAORA051998, GWHGAORA052105, GWHGAORA052136, GWHGAORA052138, GWHGAORA052210, GWHGAORA052381, GWHGAORA052420, GWHGAORA052571, GWHGAORA052580, GWHGAORA052640, GWHGAORA052687, GWHGAORA052839, GWHGAORA053129, GWHGAORA053416, GWHGAORA053458, GWHGAORA053883, GWHGAORA054126, GWHGAORA054209, GWHGAORA054283, GWHGAORA054291, GWHGAORA054439, GWHGAORA054509,
GWHGAORA054555, GWHGAORA054714, GWHGAORA054794, GWHGAORA054822, GWHGAORA054833, GWHGAORA054863, GWHGAORA054870, GWHGAORA054939, GWHGAORA055035, GWHGAORA055172, GWHGAORA055296, GWHGAORA055376, GWHGAORA055397, GWHGAORA055509, GWHGAORA055581, GWHGAORA055792, GWHGAORA055863, GWHGAORA055998, GWHGAORA056094, GWHGAORA056280, GWHGAORA056351, GWHGAORA056416, GWHGAORA056426, GWHGAORA056445, GWHGAORA056465,
GWHGAORA056580, GWHGAORA056787, GWHGAORA056862, GWHGAORA056936, GWHGAORA056963, GWHGAORA057044, GWHGAORA057134, GWHGAORA057254, GWHGAORA057257, GWHGAORA057353, GWHGAORA057485, GWHGAORA057722, GWHGAORA057826, GWHGAORA057846, GWHGAORA058123, GWHGAORA058150, GWHGAORA058161, GWHGAORA058512, GWHGAORA058560, GWHGAORA058692, GWHGAORA058696, GWHGAORA058833, GWHGAORA059150, GWHGAORA059274, GWHGAORA059297,
GWHGAORA059383, GWHGAORA059628, GWHGAORA059925, GWHGAORA059965, GWHGAORA060042, GWHGAORA060077, GWHGAORA060188, GWHGAORA060303, GWHGAORA060375, GWHGAORA060437, GWHGAORA060474, GWHGAORA060535, GWHGAORA060567, GWHGAORA060663, GWHGAORA060686, GWHGAORA060891, GWHGAORA061154, GWHGAORA061193, GWHGAORA061217, GWHGAORA061222, GWHGAORA061283, GWHGAORA061336, GWHGAORA061407, GWHGAORA061969, GWHGAORA061993,
GWHGAORA062230, GWHGAORA062414, GWHGAORA062481, GWHGAORA062514, GWHGAORA062659, GWHGAORA062683, GWHGAORA062817, GWHGAORA063034, GWHGAORA063068, GWHGAORA063184, GWHGAORA063203, GWHGAORA063205, GWHGAORA063211, GWHGAORA063213, GWHGAORA063224, GWHGAORA063228, GWHGAORA063399, GWHGAORA063407, GWHGAORA063593, GWHGAORA063637, GWHGAORA063738, GWHGAORA063930, GWHGAORA064062, GWHGAORA064617, GWHGAORA065025,
GWHGAORA065181

Endocytic (153):
GWHGAORA000381, GWHGAORA000538, GWHGAORA002605, GWHGAORA002621, GWHGAORA003303, GWHGAORA003308, GWHGAORA004142, GWHGAORA004169, GWHGAORA005635, GWHGAORA005643, GWHGAORA006529, GWHGAORA007134, GWHGAORA007144, GWHGAORA007207, GWHGAORA007341, GWHGAORA007472, GWHGAORA009120, GWHGAORA010740, GWHGAORA011039, GWHGAORA013179, GWHGAORA013704, GWHGAORA013727, GWHGAORA013860, GWHGAORA015405, GWHGAORA015413,
GWHGAORA015417, GWHGAORA015426, GWHGAORA015668, GWHGAORA015691, GWHGAORA016128, GWHGAORA016189, GWHGAORA016385, GWHGAORA018304, GWHGAORA018336, GWHGAORA018337, GWHGAORA018456, GWHGAORA018588, GWHGAORA018940, GWHGAORA018959, GWHGAORA019356, GWHGAORA019671, GWHGAORA020086, GWHGAORA020087, GWHGAORA020900, GWHGAORA022469, GWHGAORA023652, GWHGAORA024224, GWHGAORA024234, GWHGAORA024256, GWHGAORA024266,
GWHGAORA024272, GWHGAORA026267, GWHGAORA026493, GWHGAORA026983, GWHGAORA026986, GWHGAORA028516, GWHGAORA028805, GWHGAORA029036, GWHGAORA029045, GWHGAORA029343, GWHGAORA029408, GWHGAORA029422, GWHGAORA029466, GWHGAORA029544, GWHGAORA030834, GWHGAORA031126, GWHGAORA031131, GWHGAORA031208, GWHGAORA031381, GWHGAORA031913, GWHGAORA032032, GWHGAORA032171, GWHGAORA032195, GWHGAORA032422, GWHGAORA033227,
GWHGAORA033600, GWHGAORA034321, GWHGAORA034409, GWHGAORA035486, GWHGAORA035491, GWHGAORA036532, GWHGAORA036969, GWHGAORA037553, GWHGAORA037566, GWHGAORA037641, GWHGAORA038266, GWHGAORA038270, GWHGAORA038272, GWHGAORA039109, GWHGAORA040641, GWHGAORA040666, GWHGAORA041269, GWHGAORA041400, GWHGAORA041577, GWHGAORA041745, GWHGAORA042251, GWHGAORA042591, GWHGAORA043069, GWHGAORA043126, GWHGAORA043220,
GWHGAORA043521, GWHGAORA043949, GWHGAORA044169, GWHGAORA044211, GWHGAORA044214, GWHGAORA044220, GWHGAORA044395, GWHGAORA044552, GWHGAORA045031, GWHGAORA045227, GWHGAORA045302, GWHGAORA045309, GWHGAORA045533, GWHGAORA047147, GWHGAORA048338, GWHGAORA048456, GWHGAORA048648, GWHGAORA049224, GWHGAORA049279, GWHGAORA050525, GWHGAORA051255, GWHGAORA051658, GWHGAORA051679, GWHGAORA052022, GWHGAORA052157,
GWHGAORA052253, GWHGAORA052254, GWHGAORA052296, GWHGAORA052658, GWHGAORA054827, GWHGAORA055347, GWHGAORA055349, GWHGAORA056958, GWHGAORA057051, GWHGAORA057136, GWHGAORA057427, GWHGAORA057434, GWHGAORA057452, GWHGAORA057751, GWHGAORA058377, GWHGAORA058382, GWHGAORA058392, GWHGAORA058670, GWHGAORA059128, GWHGAORA059690, GWHGAORA060340, GWHGAORA061307, GWHGAORA062483, GWHGAORA063544, GWHGAORA063562,
GWHGAORA064100, GWHGAORA064869, GWHGAORA065197

Exocytic (133):
GWHGAORA001803, GWHGAORA001944, GWHGAORA002440, GWHGAORA003117, GWHGAORA003301, GWHGAORA003484, GWHGAORA003492, GWHGAORA003493, GWHGAORA004560, GWHGAORA004974, GWHGAORA005035, GWHGAORA005348, GWHGAORA005359, GWHGAORA005387, GWHGAORA005404, GWHGAORA006602, GWHGAORA006630, GWHGAORA007204, GWHGAORA008017, GWHGAORA009299, GWHGAORA011225, GWHGAORA011316, GWHGAORA011375, GWHGAORA012017, GWHGAORA012092,
GWHGAORA012111, GWHGAORA013021, GWHGAORA013044, GWHGAORA015354, GWHGAORA016596, GWHGAORA017973, GWHGAORA017995, GWHGAORA018728, GWHGAORA018729, GWHGAORA018746, GWHGAORA018747, GWHGAORA018890, GWHGAORA020112, GWHGAORA020127, GWHGAORA020782, GWHGAORA020783, GWHGAORA021591, GWHGAORA021604, GWHGAORA022432, GWHGAORA023033, GWHGAORA023293, GWHGAORA023533, GWHGAORA023774, GWHGAORA024899, GWHGAORA025234,
GWHGAORA025235, GWHGAORA025291, GWHGAORA027876, GWHGAORA028731, GWHGAORA028963, GWHGAORA029694, GWHGAORA030342, GWHGAORA030396, GWHGAORA030403, GWHGAORA030428, GWHGAORA030530, GWHGAORA030531, GWHGAORA030798, GWHGAORA031122, GWHGAORA031123, GWHGAORA031384, GWHGAORA031493, GWHGAORA031505, GWHGAORA032457, GWHGAORA032615, GWHGAORA032745, GWHGAORA032778, GWHGAORA035922, GWHGAORA036297, GWHGAORA036586,
GWHGAORA036967, GWHGAORA037072, GWHGAORA038064, GWHGAORA038264, GWHGAORA038463, GWHGAORA039317, GWHGAORA039413, GWHGAORA039906, GWHGAORA040093, GWHGAORA040122, GWHGAORA042233, GWHGAORA042310, GWHGAORA042792, GWHGAORA042846, GWHGAORA043474, GWHGAORA043544, GWHGAORA043727, GWHGAORA043728, GWHGAORA043914, GWHGAORA044903, GWHGAORA045028, GWHGAORA045312, GWHGAORA045313, GWHGAORA045562, GWHGAORA045860,
GWHGAORA045862, GWHGAORA045863, GWHGAORA045982, GWHGAORA046004, GWHGAORA046009, GWHGAORA046063, GWHGAORA047022, GWHGAORA047735, GWHGAORA047744, GWHGAORA049152, GWHGAORA049153, GWHGAORA049163, GWHGAORA049236, GWHGAORA050497, GWHGAORA051724, GWHGAORA051893, GWHGAORA051894, GWHGAORA052472, GWHGAORA056300, GWHGAORA056645, GWHGAORA056799, GWHGAORA057561, GWHGAORA058331, GWHGAORA059198, GWHGAORA060344,
GWHGAORA060738, GWHGAORA061404, GWHGAORA061449, GWHGAORA061644, GWHGAORA062906, GWHGAORA062917, GWHGAORA063707, GWHGAORA064501

MapMan bin: Vesicle trafficking
Identifier: 22
Child terms with annotated genes: Vesicle trafficking > ER export trafficking (97); Vesicle trafficking > Golgi-ER retrograde trafficking (94); Vesicle trafficking > post-Golgi trafficking (601); Vesicle trafficking > endocytic trafficking (153); Vesicle trafficking > exocytic trafficking (133)
